Two-component system - Actinomyces weissii
KEGG pathway awe02020
Organism: Actinomyces weissii (Prokaryotes > Bacteria > Actinomycetota > Actinomyces)
Derived from the reference map by orthology, which does not show that the pathway is active here.
Class: Environmental Information Processing > Signal transduction

Interactions and regulation (reference wiring, genes placed by orthology)
- Orthophosphate is linked to JG540_09210 [senX3] (relation type not given).
- JG540_09210 [senX3] activates JG540_09205 [regX3] by phosphorylation.
- JG540_09205 [regX3] induces expression of JG540_09210 [senX3].
- JG540_06935 [desK] activates JG540_06940 [desR] by phosphorylation.
- CO is linked to JG540_06495 [devS] (relation type not given).
- JG540_06495 [devS] activates JG540_06500 [devR] by phosphorylation.
- Nitric oxide is linked to JG540_06495 [devS] (relation type not given).
- JG540_07950 [mtrB] activates JG540_07955 [mtrA] by phosphorylation.
- JG540_07955 [mtrA] induces expression of dnaA.

Genes
- JG540_06020: response regulator transcription factor [K07658]
- JG540_09210: two-component sensor histidine kinase [K07768; EC 2.7.13.3]
- JG540_09205: response regulator transcription factor [K07776]
- JG540_08395: trypsin-like peptidase domain-containing protein [K08372; EC 3.4.21.-]
- JG540_07950: HAMP domain-containing histidine kinase [K07654; EC 2.7.13.3]
- JG540_07955: response regulator transcription factor [K07670]
- dnaA (JG540_00005): chromosomal replication initiator protein DnaA [K02313]
- JG540_06980: ATP-binding cassette domain-containing protein [K20490]
- JG540_03360: NAD-dependent malic enzyme [K00027; EC 1.1.1.38]
- uhpT (JG540_05690): hexose-6-phosphate:phosphate antiporter [K07784]
- JG540_06935: sensor histidine kinase [K07778; EC 2.7.13.3]
- JG540_06940: response regulator transcription factor [K07693]
- JG540_06495: GAF domain-containing protein [K07682; EC 2.7.13.3]
- JG540_06500: response regulator transcription factor [K07695]
- JG540_07315: hypothetical protein [K02651]
- JG540_07330: CpaF family protein [K02283; EC 7.4.2.8]
- JG540_09325: TadA family conjugal transfer-associated ATPase [K02283; EC 7.4.2.8]
- JG540_07325: type II secretion system F family protein [K12510]
- JG540_09320: hypothetical protein [K12510]
- JG540_07320: type II secretion system F family protein [K12511]
- glnA (JG540_04670): type I glutamate--ammonia ligase [K01915; EC 6.3.1.2]
- glnA (JG540_04700): type I glutamate--ammonia ligase [K01915; EC 6.3.1.2]
- JG540_09365: Crp/Fnr family transcriptional regulator [K10914]
- JG540_06475: cytochrome ubiquinol oxidase subunit I [K00425; EC 7.1.1.7]
- cydB (JG540_06480): cytochrome d ubiquinol oxidase subunit II [K00426; EC 7.1.1.7]
- JG540_00535: low molecular weight phosphotyrosine protein phosphatase [K25307; EC 3.1.3.48]
- JG540_03445: hypothetical protein [K25307; EC 3.1.3.48]
- wecB (JG540_03510): UDP-N-acetylglucosamine 2-epimerase (non-hydrolyzing) [K01791; EC 5.1.3.14]
- wecB (JG540_04185): UDP-N-acetylglucosamine 2-epimerase (non-hydrolyzing) [K01791; EC 5.1.3.14]
